# Fructose and mannose metabolism - Fluviibacter phosphoraccumulans
KEGG pathway fpho00051
Organism: Fluviibacter phosphoraccumulans (Prokaryotes > Bacteria > Betaproteobacteria > Fluviibacter)
Derived from the reference map by orthology, which does not show that the pathway is active here.
Only part of this genome's gene assignments is listed here.
Class: Metabolism > Carbohydrate metabolism

## GDP-Man biosynthesis, Fru-6P => GDP-Man (module M01000, complete in this genome)
1. D-Fructose 6-phosphate <=> D-Mannose 6-phosphate. D-Mannose 6-phosphate <=> D-Fructose 6-phosphate (R00772, EC 5.3.1.8). Catalysed by mannose-1-phosphate guanylyltransferase / mannose-6-phosphate isomerase: wbpW (SHINM1_017820).
2. D-Mannose 6-phosphate <=> D-Mannose 1-phosphate (R01818, EC 5.4.2.8). Catalysed by phosphomannomutase / phosphoglucomutase: pgm (SHINM1_015990).
3. D-Mannose 1-phosphate => GDP-mannose. GTP + D-Mannose 1-phosphate <=> Diphosphate + GDP-mannose (R00885, EC 2.7.7.13). Catalysed by mannose-1-phosphate guanylyltransferase / mannose-6-phosphate isomerase: wbpW.

## Further reactions
- D-Fructose => D-Fructose 6-phosphate. ATP + D-Fructose <=> ADP + D-Fructose 6-phosphate (R00760, EC 2.7.1.4). Catalysed by fructokinase: SHINM1_020050.
- D-Fructose 6-phosphate => D-Fructose 1,6-bisphosphate. ATP + D-Fructose 6-phosphate <=> ADP + D-Fructose 1,6-bisphosphate (R00756, EC 2.7.1.11). Catalysed by ATP-dependent phosphofructokinase / diphosphate-dependent phosphofructokinase: pfp (SHINM1_012020).
- D-Fructose 1,6-bisphosphate => D-Fructose 6-phosphate. D-Fructose 1,6-bisphosphate + H2O <=> D-Fructose 6-phosphate + Orthophosphate (R00762, EC 3.1.3.11). Catalysed by fructose-1,6-bisphosphatase I: fbp_1 (SHINM1_015630).
- D-Fructose 6-phosphate <=> D-Fructose 1,6-bisphosphate. Diphosphate + D-Fructose 6-phosphate <=> Orthophosphate + D-Fructose 1,6-bisphosphate (R00764, EC 2.7.1.90). Catalysed by ATP-dependent phosphofructokinase / diphosphate-dependent phosphofructokinase: pfp.
- D-Fructose 1,6-bisphosphate <=> D-Glyceraldehyde 3-phosphate. D-Fructose 1,6-bisphosphate <=> Glycerone phosphate + D-Glyceraldehyde 3-phosphate (R01068, EC 4.1.2.13). Catalysed by fructose-bisphosphate aldolase, class II: cbbA (SHINM1_015680).
- D-Glyceraldehyde 3-phosphate <=> Glycerone phosphate (R01015, EC 5.3.1.1). Catalysed by triosephosphate isomerase (TIM): tpiA (SHINM1_004740).
- D-Fructose 1-phosphate <=> Glycerone phosphate + D-Glyceraldehyde (R02568, EC 4.1.2.13). Catalysed by fructose-bisphosphate aldolase, class II: cbbA.
- D-Mannose => D-Mannose 6-phosphate. Protein N(pi)-phospho-L-histidine + D-Mannose <=> Protein histidine + D-Mannose 6-phosphate (R02630, EC 2.7.1.191). Catalysed by mannose PTS system EIIA component: SHINM1_020880.

## Modules complete in this genome
- GDP-Man biosynthesis, Fru-6P => GDP-Man (M01000)
